Organism: Mariniflexile fucanivorans. Proteins placed by automatic annotation (unreviewed entries).

Member: glucuronate isomerase (EC 5.3.1.12). Genes: uxaC (EV196_10538, A0A4R1RH54)
  D-glucuronate = D-fructuronate [RHEA:13049]
  aldehydo-D-galacturonate = keto-D-tagaturonate [RHEA:27702]
Member: mannonate dehydratase (EC 4.2.1.8). Genes: uxuA (EV196_10531, A0A4V2QDV0)
  D-mannonate = 2-dehydro-3-deoxy-D-gluconate + H2O [RHEA:20097]
Member: glucuronate isomerase (EC 5.3.1.12). Genes: uxaC (EV196_10530, A0A4R1RHG2)
  aldehydo-D-galacturonate = keto-D-tagaturonate [RHEA:27702]
  D-glucuronate = D-fructuronate [RHEA:13049]

Pathway: pentose and glucuronate interconversion (carbohydrate metabolism) in Mariniflexile fucanivorans.
